A KEGG organism pathway
Organism: Crateriforma conspicua (Prokaryotes > Bacteria > Planctomycetota > Crateriforma)
Projected from a reference pathway through KEGG orthologs, so not all of it need apply to this organism.

Reactions
* UDP-N-acetyl-3-(1-carboxyvinyl)-D-glucosamine => UDP-N-acetylmuramate. UDP-N-acetylmuramate + NAD+ <=> UDP-N-acetyl-3-(1-carboxyvinyl)-D-glucosamine + NADH + H+ (R03191, EC 1.3.1.98). Catalysed by UDP-N-acetylmuramate dehydrogenase: murB (Mal65_34460).
* UDP-N-acetylmuramoyl-L-alanyl-D-glutamate => UDP-N-acetylmuramoyl-L-alanyl-gamma-D-glutamyl-meso-2,6-diaminopimelate. ATP + UDP-N-acetylmuramoyl-L-alanyl-D-glutamate + meso-2,6-Diaminoheptanedioate <=> ADP + Orthophosphate + UDP-N-acetylmuramoyl-L-alanyl-gamma-D-glutamyl-meso-2,6-diaminopimelate (R02788, EC 6.3.2.13). Catalysed by UDP-N-acetylmuramoyl-L-alanyl-D-glutamate--2,6-diaminopimelate ligase: Mal65_39660.
* UDP-N-acetyl-3-(1-carboxyvinyl)-D-glucosamine => UDP-N-acetylmuramate. UDP-N-acetylmuramate + NADP+ <=> UDP-N-acetyl-3-(1-carboxyvinyl)-D-glucosamine + NADPH + H+ (R03192, EC 1.3.1.98). Catalysed by UDP-N-acetylmuramate dehydrogenase: murB.
* D-Alanine <=> D-Alanyl-D-alanine. ATP + 2 D-Alanine <=> ADP + Orthophosphate + D-Alanyl-D-alanine (R01150, EC 6.3.2.4). Catalysed by D-alanine-D-alanine ligase: Mal65_20910.
* trans,trans-Farnesyl diphosphate => di-trans,poly-cis-Undecaprenyl diphosphate. trans,trans-Farnesyl diphosphate + 8 Isopentenyl diphosphate <=> di-trans,poly-cis-Undecaprenyl diphosphate + 8 Diphosphate (R06447, EC 2.5.1.31). Catalysed by undecaprenyl diphosphate synthase: Mal65_32670.
* di-trans,poly-cis-Undecaprenyl diphosphate => di-trans,poly-cis-Undecaprenyl phosphate. di-trans,poly-cis-Undecaprenyl diphosphate + H2O <=> di-trans,poly-cis-Undecaprenyl phosphate + Orthophosphate (R05627, EC 3.6.1.27). Catalysed by undecaprenyl-diphosphatase: uppP (Mal65_24250).

Name of this pathway: Peptidoglycan biosynthesis - Crateriforma conspicua
KEGG pathway ccop00550
Class: Metabolism > Glycan biosynthesis and metabolism

Peptidoglycan is a macromolecule made of long aminosugar strands cross-linked by short peptides. It forms the cell wall in bacteria surrounding the cytoplasmic membrane. The glycan strands are typically comprised of repeating N-acetylglucosamine (GlcNAc) and N-acetylmuramic acid (MurNAc) disaccharides. Each MurNAc is linked to a peptide of three to five amino acid residues. Disaccharide subunits are first assembled on the cytoplasmic side of the bacterial membrane on a polyisoprenoid anchor (lipid I and II). Polymerization of disaccharide subunits by transglycosylases and cross-linking of glycan strands by transpeptidases occur on the other side of the membrane. Bacterial cell wall biosynthesis inhibitors form a major class of antibiotics.
